Organism: Brassica rapa
Source: PlantRegMap
Method: promoter motif matches that lie in conserved elements or pass the FunTFBS conservation filter

Targets with a functional binding site (FunTFBS) (129):
LOC103850688, LOC103861632, LOC103859443, LOC103869740, LOC103847508, LOC103849031, TRNAV-UAC, LOC103872811, LOC103875199, LOC103852593, LOC103830608, LOC103846936, LOC103858127, LOC103873827, LOC103861465, TRNAA-AGC, LOC103872336, LOC103841396, LOC103858760, LOC103831356, LOC103866792, LOC103857280, LOC103857535, LOC103862582, LOC103828962,
LOC103868205, LOC103836552, LOC103871578, LOC103856305, LOC103868560, LOC103870837, LOC103862751, LOC103834044, LOC103838559, LOC103834927, LOC103867571, LOC103847515, LOC103863026, LOC103870307, LOC103849253, LOC103845247, LOC103852694, LOC103835471, LOC103828961, LOC103863414, LOC103848973, LOC103872938, LOC103833671, LOC103832013, LOC103829790,
LOC103873001, LOC103838502, LOC103839512, LOC103834240, LOC103836713, LOC103845248, LOC103828538, LOC103835474, LOC103871752, LOC103874176, LOC103855172, LOC103855422, LOC103829498, LOC103870264, LOC103873237, LOC103841216, LOC103829480, LOC103865941, LOC103845444, LOC103865593, LOC103847305, LOC103860764, LOC103858369, LOC103832563, LOC103845241,
LOC103875054, LOC103847008, LOC103864688, LOC103855689, LOC103856991, LOC103835476, LOC103865496, LOC103842477, LOC103844603, LOC103831630, LOC103864265, LOC103840238, LOC103864263, LOC103841175, LOC103833187, TRNAS-CGA, LOC103866607, LOC103850519, LOC103839075, LOC103832835, LOC103831954, LOC103866623, LOC103846034, LOC103856952, LOC103846694,
LOC103854427, LOC103859138, LOC103857182, LOC103856291, LOC103832037, LOC103871274, LOC103869610, LOC103875460, LOC103875230, LOC103840431, LOC103867589, LOC103829223, LOC103864319, LOC103849243, LOC103869332, LOC103857775, LOC103852970, LOC103861569, LOC103832121, LOC103868701, LOC103870842, LOC103839752, LOC103870843, LOC103857198, LOC103844644,
LOC103853973, LOC103866700, LOC103835468, LOC103862240

Targets with a motif in a conserved element (880):
LOC103831220 LOC103872745 LOC103829602 LOC103853997 LOC103855151 LOC103850575 LOC103873859 LOC103840802 LOC103851184 LOC103857402 LOC103857554 LOC103844310 LOC103872275 LOC103833109 LOC103866237 LOC103872404 LOC103872970 LOC103858710 LOC103868849 LOC103852360 LOC103859239 LOC103855135 LOC103842499 LOC103859543 LOC103853367
LOC103834112 LOC103833436 LOC103833979 LOC103869034 LOC103840487 LOC103874351 LOC103839324 LOC103836952 LOC103830632 LOC103843518 LOC103829398 LOC103829116 LOC103862654 LOC103874455 LOC103873310 LOC103834101 LOC103867899 LOC103847419 LOC103836837 LOC103846005 LOC103855197 LOC103835831 LOC103837876 LOC103873294 LOC103870468
LOC103840406 LOC103867839 LOC103855296 LOC103832511 LOC103859821 LOC103847086 LOC103838351 LOC103865906 LOC103847073 LOC103833166 LOC103868649 LOC103842177 LOC103844699 LOC103836454 LOC103872715 LOC103828929 LOC103831542 LOC103868550 LOC103834312 LOC103860154 LOC103870873 LOC103860334 LOC103836841 LOC103859444 LOC103835288
LOC103828172 LOC103830397 LOC103872712 LOC103857406 LOC103831699 LOC103855651 LOC103868731 LOC103837868 LOC103844834 LOC103870427 LOC103839908 LOC103871481 LOC103861051 LOC103847521 LOC103861911 LOC103858123 LOC103835147 LOC103873726 LOC103855939 LOC103838115 LOC103827600 LOC103830175 LOC103857077 LOC103855524 LOC103870456
LOC103846891 LOC103870658 LOC103865728 LOC103828051 LOC103845618 LOC103861350 LOC103847417 LOC103828120 LOC103867174 LOC103853012 LOC103854273 LOC103842785 LOC103869211 LOC103851571 LOC103853336 LOC103844014 LOC103830704 LOC103862412 TRNAM-CAU LOC103842798 LOC103855031 LOC103840704 LOC103866990 LOC103851319 LOC103860705
LOC103839839 LOC103870970 LOC103865891 LOC103861261 LOC103859044 LOC103870922 LOC103855122 LOC103830329 LOC103872088 LOC103861624 LOC103863315 LOC103850981 LOC103858432 LOC103860642 LOC103833851 LOC103866682 LOC103835398 LOC103835171 LOC103844488 LOC103833828 LOC103841367 LOC103867948 LOC103847980 LOC103864015 LOC103855637
LOC103856074 LOC103832839 LOC103843972 LOC103862744 LOC103847182 LOC103852543 LOC103864665 LOC103859391 LOC103870511 LOC103870915 LOC103843027 LOC103839780 LOC103832970 LOC103869123 LOC103859054 LOC103861118 LOC103869515 LOC103869412 LOC103828180 LOC103851803 LOC103869907 LOC103832887 LOC103832377 LOC103863245 LOC103843593
LOC103851526 LOC103834241 LOC103872402 LOC103852049 LOC103847962 LOC103864169 LOC103832352 LOC103868500 LOC103851522 LOC103855911 LOC103856724 TRNAS-GCU LOC103845619 LOC103870638 LOC103870046 LOC103832772 LOC103842508 LOC103866366 LOC103859759 LOC103851724 LOC103836703 LOC103862481 LOC103871838 LOC103837581 LOC103848867
LOC103853829 LOC103850857 LOC103845623 LOC103830365 LOC103865283 LOC103836739 LOC103854213 LOC103829517 LOC103867407 LOC103843329 LOC103866118 LOC103859288 LOC103835303 LOC103837571 LOC103859235 LOC103864270 LOC103869955 LOC103863020 LOC103833745 LOC103849071 LOC103847555 LOC103870064 LOC103845179 LOC103870581 LOC103871282
LOC103862163 LOC103827954 LOC103854661 LOC103835470 LOC103842248 LOC103870808 LOC103837391 TRNAK-UUU LOC103859388 LOC103838196 LOC103867058 LOC103864168 LOC103873754 LOC103850127 LOC103865840 LOC103871564 LOC103842054 LOC103848884 LOC103875416 LOC103871434 LOC103853276 LOC103864288 LOC103849775 TRNAI-AAU LOC103832088
TRNAT-UGU LOC103874316 LOC103859761 LOC103859418 LOC103841161 TRNAN-GUU LOC103855811 LOC103855520 LOC103827691 LOC103870586 LOC103843266 LOC103837669 LOC103848850 LOC103842498 LOC103851032 LOC103838126 LOC103835351 LOC103840715 LOC103858979 LOC103850620 LOC103843775 LOC103831698 LOC103856723 LOC103871046 LOC103868179
LOC103857670 LOC103843051 LOC103867877 LOC103865678 LOC103853005 LOC103851185 LOC103868237 LOC103846293 LOC103832579 LOC103874641 LOC103870088 LOC103849483 LOC103871607 LOC103843827 LOC103835638 LOC103873205 LOC103830124 LOC103855435 LOC103862248 LOC103842541 LOC103866774 LOC103860007 LOC103865019 LOC103844258 LOC103850953
LOC103867175 LOC103865340 LOC103846109 LOC103873416 LOC103846909 LOC103843649 LOC103846579 LOC103851524 LOC103852481 LOC103845117 LOC103843674 LOC103843974 LOC103873043 LOC103827885 LOC103870262 LOC103864492 LOC103839511 LOC103859699 LOC103859438 LOC103869601 LOC103831682 LOC103843500 LOC103872843 TRNAP-UGG LOC103845003
LOC103862789 LOC103866317 LOC103864699 LOC103862295 LOC103835676 LOC103863124 LOC103853669 LOC103842850 LOC103848811 LOC103865109 LOC103859028 LOC103873486 LOC103861630 LOC103866828 LOC103827851 LOC103873761 LOC103874628 LOC103869485 LOC103856080 LOC103873774 LOC103852714 LOC103872314 LOC103830344 LOC103851050 LOC103833482
LOC103860617 LOC103836045 LOC103832474 LOC103847338 LOC103843816 TRNAL-AAG LOC103860359 LOC103855458 LOC103875220 LOC103870646 LOC103841511 LOC103853592 LOC103848033 LOC103850572 LOC103834111 LOC103841150 LOC103858887 LOC103865589 LOC103843434 LOC103843633 LOC103845700 LOC103859277 LOC103841026 LOC103856717 LOC103850401
LOC103855636 LOC103871190 LOC103836260 LOC103841232 LOC103829910 LOC103870293 LOC103859547 LOC103827616 LOC103848644 LOC103863605 LOC103841160 LOC103856053 LOC103856545 LOC103833149 LOC103850804 LOC103869796 LOC103829081 LOC103832170 LOC103861913 LOC103838742 LOC103836638 LOC103866932 TRNAS-UGA LOC103828477 LOC103862267
LOC103872315 LOC103857823 LOC103843850 LOC103845095 LOC103855154 LOC103869122 LOC103864713 LOC103840453 LOC103851228 LOC103868925 LOC103828188 LOC103841053 LOC103855882 LOC103871526 LOC103838240 LOC103848933 LOC103863405 LOC103839813 LOC103859706 LOC103846498 LOC103875164 LOC103846999 LOC103836440 LOC103840386 LOC103851782
LOC103854862 LOC103870376 LOC103844516 LOC103871895 LOC103865796 LOC103836044 LOC103872904 LOC103859770 LOC103837370 LOC103870462 LOC103869846 LOC103827924 LOC103842444 LOC103829941 LOC103847167 LOC103874675 LOC103857686 LOC103859616 LOC103846080 LOC103851765 LOC103865774 LOC103868926 LOC103870951 LOC103866981 LOC103852717
LOC103853240 LOC103836400 LOC103844064 LOC103855827 LOC103874134 LOC103829201 LOC103841613 LOC103845047 LOC103836788 LOC103831683 LOC103854863 LOC103850233 LOC103847670 LOC103851573 LOC103844400 LOC103851721 LOC103874990 LOC103843828 LOC103853877 LOC103829085 LOC103859047 LOC103856624 LOC103832101 LOC103858885 LOC103844401
LOC103857624 LOC103834517 LOC103836439 LOC103831909 LOC103855880 LOC103870346 LOC103846955 LOC103829063 LOC103831803 LOC103831592 LOC103837405 LOC103869578 LOC103828169 LOC103830728 LOC103830370 LOC103866859 LOC103838786 LOC103872306 TRNAL-CAG LOC103861891 LOC103844558 LOC103846822 LOC103868409 LOC103831544 LOC103870544
LOC103844096 LOC103847175 LOC103860410 LOC103868387 LOC103828365 LOC103872226 LOC103831053 LOC103833574 LOC103875287 LOC103830444 LOC103860037 LOC103831575 LOC103838449 LOC103834020 LOC103840922 LOC103867674 LOC103839837 LOC103830982 LOC103828276 LOC103875379 LOC103836907 LOC103866931 LOC103859089 LOC103846977 LOC103829151
LOC103870425 LOC103848914 LOC103828105 LOC103846610 LOC103840571 LOC103874297 LOC103839501 LOC103855502 LOC103859132 LOC103862904 LOC103872823 LOC103833699 LOC103858145 LOC103829359 LOC103846258 LOC103855991 LOC103858673 LOC103830395 LOC103836086 LOC103874109 LOC103855984 LOC103863418 LOC103859653 LOC103838652 LOC103841554
LOC103871373 LOC103840702 LOC103834440 LOC103856148 LOC103869699 LOC103834493 LOC103832461 TRNAW-CCA LOC103871018 LOC103863193 LOC103843591 LOC103833541 LOC103871418 LOC103856456 LOC103830178 LOC103874988 LOC103849153 LOC103846395 LOC103868951 LOC103844789 LOC103866186 LOC103851837 LOC103856556 LOC103859596 LOC103855707
LOC103869980 LOC103829334 LOC103835101 LOC103846584 LOC103848014 LOC103831756 LOC103866559 LOC103872822 LOC103858446 LOC103833190 LOC103839604 LOC103837216 LOC103865658 LOC103836027 LOC103869882 TRNAR-CCU LOC103845380 LOC103848046 LOC103846587 LOC103856249 LOC103845888 LOC103857361 LOC103837434 LOC103867708 LOC103855617
LOC103855180 LOC103864743 LOC103866282 LOC103869085 LOC103851752 LOC103852146 LOC103834426 LOC103846374 LOC103845699 LOC103851799 LOC103853859 LOC103850513 LOC103861568 LOC103829527 LOC103843635 LOC103843464 LOC103873979 LOC103832065 LOC103847272 LOC103868499 LOC103873049 LOC103859808 LOC103870895 LOC103841661 LOC103830618
LOC103833739 LOC103864788 LOC103842689 LOC103830398 LOC103847139 LOC103854469 LOC103839009 LOC103828592 LOC103847483 LOC103874363 LOC103841818 LOC103863416 LOC103855845 LOC103841916 LOC103871047 LOC103874525 LOC103860312 LOC103831052 LOC103836398 LOC103874198 LOC103873224 LOC103863604 LOC103872208 LOC103827837 LOC103844330
LOC103874210 LOC103837511 LOC103828558 LOC103837369 LOC103831868 LOC103859582 LOC103853341 LOC103855618 LOC103850793 LOC103865072 LOC103842852 LOC103847173 LOC103834039 LOC103828577 LOC103847541 LOC103865438 LOC103844161 LOC103830002 LOC103851114 LOC103846843 LOC103839776 LOC103846511 LOC103837787 LOC103873976 LOC103842873
LOC103842799 LOC103846231 LOC103874438 LOC103867468 LOC103831911 LOC103846943 LOC103843545 LOC103833420 LOC103871124 LOC103840509 LOC103831704 LOC103828901 LOC103873085 LOC103873861 LOC103851301 LOC103851714 LOC103873295 LOC103837606 LOC103871453 LOC103863507 LOC103867230 LOC103855136 LOC103854266 LOC103850836 LOC103866772
LOC103864501 LOC103839024 LOC103861077 LOC103831302 LOC103874406 LOC103838340 LOC103866360 LOC103856943 LOC103870921 LOC103843355 LOC103836910 LOC103869092 LOC103856869 LOC103849740 LOC103851385 LOC103855195 LOC103855455 LOC103863384 LOC103855280 LOC103869940 LOC103845911 LOC103865356 LOC103871894 LOC103859748 LOC103841960
LOC103851000 LOC103840067 LOC103827555 LOC103828025 LOC103850040 LOC103834253 LOC103830281 LOC103834366 LOC103855791 LOC103859287 LOC103827597 LOC103846892 LOC103832873 LOC103842112 LOC103854470 TRNAY-GUA LOC103840861 LOC103871347 LOC103856694 LOC103870778 LOC103869884 LOC103854751 LOC103866103 LOC103866694 LOC103827829
LOC103865484 LOC103855624 LOC103843008 LOC103836198 LOC103837016 LOC103850744 LOC103838116 LOC103842324 LOC103844986 LOC103848569 LOC103866117 LOC103852823 LOC103871371 LOC103844357 LOC103828023 LOC103829454 LOC103866930 LOC103855407 LOC103858863 LOC103866388 LOC103859439 LOC103839815 LOC103830654 LOC103870725 LOC103865634
LOC103827648 LOC103846760 LOC103847113 LOC103867521 LOC103828213 LOC103874539 LOC103865588 LOC103866102 LOC103870666 LOC103859060 LOC103869042 LOC103830761 LOC103862788 LOC103868498 LOC103830295 LOC103842178 LOC103872204 LOC103829989 TRNAV-AAC LOC103841059 TRNAC-GCA LOC103857373 LOC103837667 LOC103855408 LOC103871001
LOC103871461 LOC103874540 LOC103841579 LOC103851210 LOC103827732 LOC103867324 LOC103853809 LOC103846695 LOC103867141 LOC103831147 LOC103871585 LOC103873990 LOC103832353 LOC103839096 LOC103858115 LOC103837597 LOC103847205 LOC103831830 LOC103859415 LOC103827626 LOC103873515 LOC103835800 LOC103847559 LOC103854779 LOC103856054
LOC103849145 LOC103852725 LOC103856051 LOC103854982 LOC103859335 LOC103837738 LOC103857079 LOC103847166 LOC103868602 LOC103847841 LOC103863729 LOC103846520 LOC103855297 LOC103874907 LOC103850180 LOC103855131 LOC103842304 LOC103837871 LOC103837776 LOC103836455 LOC103870533 LOC103871200 LOC103861667 TRNAA-UGC LOC103860058
LOC103850798 LOC103829942 LOC103851606 LOC103870302 LOC103842126 LOC103866190 LOC103858684 LOC103872090 LOC103847690 LOC103864256 LOC103852551 LOC103874147 LOC103865828 LOC103844582 LOC103840945 LOC103865677 LOC103840670 LOC103835526 LOC103828547 LOC103845250 LOC103829668 LOC103864351 LOC103842904 LOC103835172 LOC103859290
LOC103867700 LOC103851096 LOC103850074 LOC103845981 LOC103834585

Regulon: LOC103847142 targets
Product: dehydration-responsive element-binding protein 2B
